Disease: inflammatory poikiloderma with hair abnormalities and acral keratoses
Species: Mus musculus
Database: Rat Genome Database disease ontology annotations
Description: A skin disease characterized by mottled hyper- and hypopigmentation of the skin, sparse scalp hair and eyelashes, sparse or absent eyebrows, and palmoplantar keratoses that has material basis in homozygous mutation in the LTV1 gene on chromosome 6q24.2.
Identifier: DOID:0070510
Synonyms: IPHAK; LIPHAK; LIPHAK syndrome
Parent terms: is a autosomal recessive disease; is a pigmentation disease; is a palmoplantar keratosis; is a hair disease; is a Skin Abnormalities
Evidence codes: ISO sequence orthology

Genes annotated directly (1):
- Ltv1 (LTV1 ribosome biogenesis factor): ISO from ClinVar; ISO from OMIM
